L-phenylalanine degradation in Struthidea cinerea

Class: Amino-acid degradation. Proteins placed by automatic annotation (unreviewed entries).

Sub-pathway: acetoacetate and fumarate from L-phenylalanine
Step 1 of 6: phenylalanine 4-monooxygenase (EC 1.14.16.1). Genes: Pah (STRCIN_R01859, A0A7K8EYG6)
  (6R)-L-erythro-5,6,7,8-tetrahydrobiopterin + L-phenylalanine + O2 = (4aS,6R)-4a-hydroxy-L-erythro-5,6,7,8-tetrahydrobiopterin + L-tyrosine [RHEA:20273]
Step 2 of 6: tyrosine transaminase (EC 2.6.1.5); aromatic-amino-acid transaminase (EC 2.6.1.57). Genes: Tat (STRCIN_R12601, A0A7K8FSQ9)
  L-tyrosine + 2-oxoglutarate = 3-(4-hydroxyphenyl)pyruvate + L-glutamate [RHEA:15093]
Step 4 of 6: homogentisate 1,2-dioxygenase (EC 1.13.11.5). Genes: Hgd (STRCIN_R11573, A0A7K8FLQ3)
  homogentisate + O2 = 4-maleylacetoacetate + H(+) [RHEA:15449]
Step 5 of 6: maleylacetoacetate isomerase (EC 5.2.1.2); glutathione transferase (EC 2.5.1.18). Genes: Gstz1 (STRCIN_R01759, A0A7K8FBH1)
  4-maleylacetoacetate = 4-fumarylacetoacetate [RHEA:14817]
  RX + glutathione = an S-substituted glutathione + a halide anion + H(+) [RHEA:16437]
Step 6 of 6: fumarylacetoacetase (EC 3.7.1.2). Genes: Fah (STRCIN_R11347, A0A7K8F5N5)
  4-fumarylacetoacetate + H2O = acetoacetate + fumarate + H(+) [RHEA:10244]
